Pathway: Thyroid hormone signaling pathway - Crocuta crocuta (spotted hyena)
KEGG pathway ccru04919
Organism: Crocuta crocuta (spotted hyena) (Eukaryotes > Animals > Mammals > Carnivora)
Derived from the reference map by orthology, which does not show that the pathway is active here.
Only part of this genome's gene assignments is listed here.
Class: Organismal Systems > Endocrine system

## Interactions and regulation (reference wiring, genes placed by orthology)
* Key: -> activation, -| inhibition, => induced expression, =| repressed expression, --- binding, -+- dissociation, ..> indirect effect, -/- lost interaction, ... state change.
* Triiodothyronine -> the complex of ITGB3 + ITGAV
* the complex of ITGB3 + ITGAV -> PLCB1 group (PLCB1, PLCB4, PLCB3, PLCB2, PLCD3, PLCD4, PLCD1, PLCE1, PLCG1, PLCG2, PLCZ1); HRAS/KRAS/NRAS (indirect effect)
* HRAS/KRAS/NRAS -> RAF1
* RAF1 -> MAP2K1/MAP2K2 (phosphorylation)
* MAP2K1/MAP2K2 -> MAPK1/MAPK3 (phosphorylation)
* MAPK1/MAPK3 -> STAT1; TP53; ESR1; THRB (phosphorylation)
* MAPK1/MAPK3 -> ATP1B2 group (ATP1B2, ATP1B4, ATP1B3, ATP1B1, FXYD2)
* PLCB1 group -> D-myo-Inositol 1,4,5-trisphosphate; Diacylglycerol
* Diacylglycerol -> PRKCA/PRKCB/PRKCG
* PRKCA/PRKCB/PRKCG -> MAPK1/MAPK3 (indirect effect)
* PRKCA/PRKCB/PRKCG -> SLC9A1 (phosphorylation)
* 3',5'-Cyclic AMP -> PRKACA/PRKACB
* PRKACA/PRKACB -> MAP2K1/MAP2K2
* the complex of NCOR1 + SIN3A + HDAC1/HDAC2/HDAC3 --- the complex of THRB + RXRA/RXRG
* Triiodothyronine --- THRB
* Thyroxine -> the complex of ITGB3 + ITGAV
* Calcium cation -> PRKCA/PRKCB/PRKCG
* the complex of KAT2B/KAT2A + NCOA1/NCOA2/NCOA3 + EP300/CREBBP --- the complex of THRB + RXRA/RXRG
* the complex of MED12 group (MED12, MED12L, MED13, MED13L, MED14, MED16, MED17, MED24, MED27, MED30) + MED12 group --- the complex of THRB + RXRA/RXRG
* Triiodothyronine -> the complex of ITGB3 + ITGAV
* the complex of ITGB3 + ITGAV -> SRC
* SRC -> PIK3CB group (PIK3CB, PIK3CD, PIK3CA, PIK3R3, PIK3R1, PIK3R2) (phosphorylation)
* PIK3CB group -> ATP1B2 group (indirect effect)
* PIK3CB group -> Phosphatidylinositol-3,4,5-trisphosphate
* PIK3CB group => RCAN2; HIF1A (indirect effect)
* Phosphatidylinositol-3,4,5-trisphosphate -> AKT3/AKT2/AKT1
* AKT3/AKT2/AKT1 -> MDM2/144244193 [MDM2]; TBC1D4; PFKFB2 (phosphorylation)
* AKT3/AKT2/AKT1 -| GSK3B; TSC2; BAD; FOXO1; CASP9 (phosphorylation)
* TSC2 -| RHEB
* RHEB -> MTOR
* GSK3B -| CTNNB1 (phosphorylation)
* MDM2/144244193 [MDM2] -| TP53
* HIF1A => SLC2A1; PFKM/PFKL/PFKP
* THRB => CCND1; GATA4; HIF1A; MYC; MYH6/144236636 [MYH6_7]; ATP2A2/ATP2A3/ATP2A1; PLN; WNT4; CTNNB1
* THRB -> PIK3CB group
* PDPK1 -> AKT3/AKT2/AKT1

## Genes
* WNT4 (144241259): wingless-type MMTV integration site family, member 4 [K00408]
* PFKM (144222704): 6-phosphofructokinase 1 [K00850; EC 2.7.1.11]
* PFKL (144224448): 6-phosphofructokinase 1 [K00850; EC 2.7.1.11]
* PFKP (144227024): 6-phosphofructokinase 1 [K00850; EC 2.7.1.11]
* PIK3CB (144225483): phosphatidylinositol-4,5-bisphosphate 3-kinase catalytic subunit alpha/beta/delta [K00922; EC 2.7.1.153]
* PIK3CD (144231399): phosphatidylinositol-4,5-bisphosphate 3-kinase catalytic subunit alpha/beta/delta [K00922; EC 2.7.1.153]
* PIK3CA (144236923): phosphatidylinositol-4,5-bisphosphate 3-kinase catalytic subunit alpha/beta/delta [K00922; EC 2.7.1.153]
* PLCG1 (144243748): phosphatidylinositol phospholipase C, gamma-1 [K01116; EC 3.1.4.11]
* FXYD2 (144242466): sodium/potassium-transporting ATPase subunit gamma (FXYD domain-containing ion transport regulator 2) [K01538]
* ATP1B2 (144217274): sodium/potassium-transporting ATPase subunit beta [K01540]
* ATP1B4 (144225104): sodium/potassium-transporting ATPase subunit beta [K01540]
* ATP1B3 (144225499): sodium/potassium-transporting ATPase subunit beta [K01540]
* ATP1B1 (144229694): sodium/potassium-transporting ATPase subunit beta [K01540]
* DIO1 (144244450): type I thyroxine 5'-deiodinase [K01562; EC 1.21.99.4]
* CTNNB1 (144223567): catenin beta 1 [K02105]
* BAD (144227929): Bcl-2-antagonist of cell death [K02158]
* NOTCH1 (144222600): Notch 1 [K02599]
* PIK3R3 (144221580): phosphoinositide-3-kinase regulatory subunit alpha/beta/delta [K02649]
* PIK3R1 (144239466): phosphoinositide-3-kinase regulatory subunit alpha/beta/delta [K02649]
* PIK3R2 (144242202): phosphoinositide-3-kinase regulatory subunit alpha/beta/delta [K02649]
* PRKCA (144244983): classical protein kinase C alpha type [K02677; EC 2.7.11.13]
* HRAS (144239339): GTPase HRas [K02833]
* GSK3B (144242007): glycogen synthase kinase 3 beta [K03083; EC 2.7.11.26]
* PRKACA (144232647): protein kinase A [K04345; EC 2.7.11.11]
* PRKACB (144237388): protein kinase A [K04345; EC 2.7.11.11]
* RAF1 (144221159): RAF proto-oncogene serine/threonine-protein kinase [K04366; EC 2.7.11.1]
* MAP2K1 (144217272): mitogen-activated protein kinase kinase 1 [K04368; EC 2.7.12.2]
* MAP2K2 (144216943): mitogen-activated protein kinase kinase 2 [K04369; EC 2.7.12.2]
* MAPK1 (144216498): mitogen-activated protein kinase 1/3 [K04371; EC 2.7.11.24]
* MAPK3 (144228564): mitogen-activated protein kinase 1/3 [K04371; EC 2.7.11.24]
* MYC (144232069): Myc proto-oncogene protein [K04377]
* CASP9 (144241275): caspase 9 [K04399; EC 3.4.22.62]
* TP53 (144217086): tumor protein p53 [K04451]
* AKT3 (144229726): RAC serine/threonine-protein kinase [K04456; EC 2.7.11.1]
* AKT2 (144239761): RAC serine/threonine-protein kinase [K04456; EC 2.7.11.1]
* AKT1 (144241842): RAC serine/threonine-protein kinase [K04456; EC 2.7.11.1]
* EP300 (144226488): E1A/CREB-binding protein [K04498; EC 2.3.1.48]
* CREBBP (144230418): E1A/CREB-binding protein [K04498; EC 2.3.1.48]
* CCND1 (144233558): G1/S-specific cyclin-D1 [K04503]
* NCOR1 (144217166): nuclear receptor co-repressor 1 [K04650]
* BMP4 (144235516): bone morphogenetic protein 4 [K04662]
* ACTG1 (144224458): actin beta/gamma 1 [K05692]
* ACTB (144227174): actin beta/gamma 1 [K05692]
* SRC (144243709): tyrosine-protein kinase Src [K05704; EC 2.7.10.2]
* SLC9A1 (144241143): solute carrier family 9 (sodium/hydrogen exchanger), member 1 [K05742]
* PLN (144224896): phospholamban [K05852]
* ATP2A2 (144218187): P-type Ca2+ transporter type 2A [K05853; EC 7.2.2.10]
* ATP2A3 (144219588): P-type Ca2+ transporter type 2A [K05853; EC 7.2.2.10]
* ATP2A1 (144228643): P-type Ca2+ transporter type 2A [K05853; EC 7.2.2.10]
* PLCD3 (144217971): phosphatidylinositol phospholipase C, delta [K05857; EC 3.1.4.11]
* PLCD4 (144218660): phosphatidylinositol phospholipase C, delta [K05857; EC 3.1.4.11]
* PLCD1 (144239837): phosphatidylinositol phospholipase C, delta [K05857; EC 3.1.4.11]
* PLCB1 (144219189): phosphatidylinositol phospholipase C, beta [K05858; EC 3.1.4.11]
* PLCB4 (144219198): phosphatidylinositol phospholipase C, beta [K05858; EC 3.1.4.11]
* PLCB3 (144227830): phosphatidylinositol phospholipase C, beta [K05858; EC 3.1.4.11]
* PLCB2 (144231817): phosphatidylinositol phospholipase C, beta [K05858; EC 3.1.4.11]
* PLCG2 (144223356): phosphatidylinositol phospholipase C, gamma-2 [K05859; EC 3.1.4.11]
* PLCE1 (144244373): phosphatidylinositol phospholipase C, epsilon [K05860; EC 3.1.4.11]
* PLCZ1 (144243376): phosphatidylinositol phospholipase C, zeta [K05861; EC 3.1.4.11]
* KAT2B (144220606): histone acetyltransferase [K06062; EC 2.3.1.48]
* KAT2A (144244063): histone acetyltransferase [K06062; EC 2.3.1.48]
* HDAC1 (144231130): histone deacetylase 1/2 [K06067; EC 3.5.1.98]
* HDAC2 (144244701): histone deacetylase 1/2 [K06067; EC 3.5.1.98]
* PDPK1 (144230437): 3-phosphoinositide dependent protein kinase-1 [K06276; EC 2.7.11.1]
* ITGAV (144244919): integrin alpha V [K06487]
* ITGB3 (144244960): integrin beta 3 [K06493]
* MDM2 (144240788): E3 ubiquitin-protein ligase Mdm2 [K06643; EC 2.3.2.27]
* 144244193: E3 ubiquitin-protein ligase Mdm2 [K06643; EC 2.3.2.27]
* FOXO1 (144222110): forkhead box protein O1 [K07201]
* MTOR (144231382): serine/threonine-protein kinase mTOR [K07203; EC 2.7.11.1]
* TSC2 (144230350): tuberous sclerosis 2 [K07207]
* RHEB (144229522): Ras homolog enriched in brain [K07208]
* SLC2A1 (144221522): MFS transporter, SP family, solute carrier family 2 (facilitated glucose transporter), member 1 [K07299]
* DIO3 (144241835): thyroxine 5-deiodinase [K07754; EC 1.21.99.3]
* KRAS (144240285): GTPase KRas [K07827]
* NRAS (144233955): GTPase NRas [K07828]
* SLC16A10 (144244684): MFS transporter, MCT family, solute carrier family 16 (monocarboxylic acid transporters), member 10 [K08187]
* HIF1A (144235598): hypoxia-inducible factor 1 alpha [K08268]
* THRB (144228810): thyroid hormone receptor beta [K08362]
* RXRA (144240326): retinoid X receptor alpha [K08524]
* RXRG (144228198): retinoid X receptor gamma [K08526]
* ESR1 (144241441): estrogen receptor alpha [K08550]
* SLCO1C1 (144237488): solute carrier organic anion transporter family, member 1C [K08747]
* NCOA1 (144239875): nuclear receptor coactivator 1 [K09101; EC 2.3.1.48]
* GATA4 (144244368): GATA-binding protein 4 [K09183]
* STAT1 (144244861): signal transducer and activator of transcription 1 [K11220]
* NCOA2 (144221954): nuclear receptor coactivator 2 [K11255]
* NCOA3 (144233142): nuclear receptor coactivator 3 [K11256; EC 2.3.1.48]
* HDAC3 (144235279): histone deacetylase 3 [K11404; EC 3.5.1.98]
* SIN3A (144216110): paired amphipathic helix protein Sin3a [K11644]
* MED17 (144245186): mediator of RNA polymerase II transcription subunit 17 [K15133]
* MED30 (144243789): mediator of RNA polymerase II transcription subunit 30 [K15143]
* MED14 (144218578): mediator of RNA polymerase II transcription subunit 14 [K15156]
* MED16 (144228736): mediator of RNA polymerase II transcription subunit 16 [K15159]
* MED12 (144230822): mediator of RNA polymerase II transcription subunit 12 [K15162]
* MED12L (144233108): mediator of RNA polymerase II transcription subunit 12 [K15162]
* MED13 (144216292): mediator of RNA polymerase II transcription subunit 13 [K15164]
* MED13L (144233216): mediator of RNA polymerase II transcription subunit 13 [K15164]
* MED24 (144243956): mediator of RNA polymerase II transcription subunit 24 [K15167]
* MED27 (144234981): mediator of RNA polymerase II transcription subunit 27 [K15170]
* 144236636: myosin heavy chain 6/7 [K17751]
* MYH6 (144236645): myosin heavy chain 6/7 [K17751]
* TBC1D4 (144228862): TBC1 domain family member 4 [K17902]
* RCAN2 (144232135): calcipressin-2 [K17903]
* PFKFB2 (144240705): 6-phosphofructo-2-kinase / fructose-2,6-biphosphatase 2 [K19029; EC 2.7.1.105, 3.1.3.46]
* PRKCB (144228651): classical protein kinase C beta type [K19662; EC 2.7.11.13]
* PRKCG (144225799): classical protein kinase C gamma type [K19663; EC 2.7.11.13]
* NOTCH2 (144234312): Notch 2 [K20994]
* NOTCH3 (144237912): Notch 3 [K20995]
* NOTCH4 (144229015): Notch 4 [K20996]
